1,6-anhydro-N-acetylmuramate degradation in Sphingomonas zeae

Class: Amino-sugar metabolism. Proteins placed by automatic annotation (unreviewed entries).

Member: anhydro-N-acetylmuramic acid kinase (EC 2.7.1.170). Genes: anmK (HP438_07210, A0A7Y6B3U6)
  1,6-anhydro-N-acetyl-beta-muramate + ATP + H2O = N-acetyl-D-muramate 6-phosphate + ADP + H(+) [RHEA:24952]
